Organism: Hydrogenoanaerobacterium saccharovorans. Proteins placed by automatic annotation (unreviewed entries).

Sub-pathway: AMP from ADP
Step 1 of 1: adenylate kinase (EC 2.7.4.3). Genes: adk (SAMN05216180_2324, A0A1H8CVQ2)
  AMP + ATP = 2 ADP [RHEA:12973]

Pathway: AMP biosynthesis via salvage pathway (purine metabolism) in Hydrogenoanaerobacterium saccharovorans.
